Riboflavin biosynthesis in Salix brachista

Class: Cofactor biosynthesis. Proteins placed by automatic annotation (unreviewed entries).

Sub-pathway: 5-amino-6-(D-ribitylamino)uracil from GTP
Step 1 of 4: GTP cyclohydrolase II (EC 3.5.4.25). Genes: DKX38_026696 (A0A5N5JA56), DKX38_026744 (A0A5N5JC65), DKX38_025118 (A0A5N5JNJ6), DKX38_024603 (A0A5N5JQQ1), DKX38_011609 (A0A5N5M1X2), DKX38_007379 (A0A5N5MMS3)
  GTP + 4 H2O = 2,5-diamino-6-hydroxy-4-(5-phosphoribosylamino)-pyrimidine + formate + 2 phosphate + 3 H(+) [RHEA:23704]
Step 3 of 4: 5-amino-6-(5-phosphoribosylamino)uracil reductase (EC 1.1.1.193). Genes: DKX38_029385 (A0A5N5JBA6)
  5-amino-6-(5-phospho-D-ribitylamino)uracil + NADP(+) = 5-amino-6-(5-phospho-D-ribosylamino)uracil + NADPH + H(+) [RHEA:17845]
  2,5-diamino-6-hydroxy-4-(5-phosphoribosylamino)-pyrimidine + H2O = 2,5,6-triamino-4-hydroxypyrimidine + D-ribose 5-phosphate [RHEA:23436]
  5-amino-6-(5-phospho-D-ribosylamino)uracil + H2O = 5,6-diaminouracil + D-ribose 5-phosphate [RHEA:55020]

Sub-pathway: riboflavin from 2-hydroxy-3-oxobutyl phosphate and 5-amino-6-(D-ribitylamino)uracil
Step 1 of 2: 6,7-dimethyl-8-ribityllumazine synthase (EC 2.5.1.78). Genes: DKX38_026391 (A0A5N5JEP6)
  (2S)-2-hydroxy-3-oxobutyl phosphate + 5-amino-6-(D-ribitylamino)uracil = 6,7-dimethyl-8-(1-D-ribityl)lumazine + phosphate + 2 H2O + H(+) [RHEA:26152]

Not placed at a step:
Other members. Genes: DKX38_020935 (A0A5N5K6Q6)
